Pentose and glucuronate interconversions in Staphylococcus nepalensis ERR2221195
Subsystem of AGORA2 Staphylococcus nepalensis ERR2221195, a genome-scale metabolic model of Staphylococcus nepalensis ERR2221195, version 2.01. It holds 10 reactions and 15 genes.

- L-arabinitol + NADP+ <-> L-arabinose + H+ + NADPH in the cytosol. L-arabinitol:NADP oxidoreductase (EC 1.1.1.21), encoded by ERR2221195.contigs.RAST.CDS.1147 or ERR2221195.contigs.RAST.CDS.2559 or ERR2221195.contigs.RAST.CDS.2139 or ERR2221195.contigs.RAST.CDS.525. MetaNetX MNXR757.
- L-arabinose <-> L-Ribulose in the cytosol. L-arabinose isomerase (EC 5.3.1.4), encoded by ERR2221195.contigs.RAST.CDS.1325. MetaNetX MNXR5440.
- D-glucuronate <-> D-Fructuronate in the cytosol. glucuronate isomerase (D-glucuronate) (EC 5.3.1.12), encoded by ERR2221195.contigs.RAST.CDS.1877 or ERR2221195.contigs.RAST.CDS.2386. MetaNetX MNXR2849.
- D-Mannonate + NAD+ <-> D-Fructuronate + H+ + NADH in the cytosol. Mannonate oxidoreductase (EC 1.1.1.57), encoded by ERR2221195.contigs.RAST.CDS.2388 or ERR2221195.contigs.RAST.CDS.1874. MetaNetX MNXR3421.
- D-Galacturonate <-> D-Tagaturonate in the cytosol. glucuronate isomerase (D-galacturonate) (EC 5.3.1.12), encoded by ERR2221195.contigs.RAST.CDS.2386 or ERR2221195.contigs.RAST.CDS.1877. MetaNetX MNXR84894.
- D-Mannonate -> 2-Dehydro-3-deoxy-D-gluconate + H2O in the cytosol. D-mannonate hydrolyase (EC 4.2.1.8), encoded by ERR2221195.contigs.RAST.CDS.1876 or ERR2221195.contigs.RAST.CDS.2387. MetaNetX MNXR3617.
- 2-Dehydro-3-deoxy-D-gluconate + ATP -> 2-Dehydro-3-deoxy-D-gluconate 6-phosphate + ADP + H+ in the cytosol. 2-dehydro-3-deoxygluconokinase (EC 2.7.1.178, 2.7.1.45), encoded by ERR2221195.contigs.RAST.CDS.2382.
- L-Ribulose 5-phosphate <-> D-xylulose 5-phosphate(2-) in the cytosol. L-ribulose-phosphate 4-epimerase (EC 5.1.3.4), encoded by ERR2221195.contigs.RAST.CDS.1326. MetaNetX MNXR4588.
- ATP + L-xylulose <-> ADP + H+ + L-Xylulose 1-phosphate in the cytosol. Rhamnulokinase (EC 2.7.1.5), encoded by ERR2221195.contigs.RAST.CDS.127. MetaNetX MNXR73818.
- aldehydo-D-xylose <-> D-xylulose in the cytosol. xylose isomerase (EC 5.3.1.5), encoded by ERR2221195.contigs.RAST.CDS.586. MetaNetX MNXR93714.

Genes: ERR2221195.contigs.RAST.CDS.1147, ERR2221195.contigs.RAST.CDS.2559, ERR2221195.contigs.RAST.CDS.2139, ERR2221195.contigs.RAST.CDS.525, ERR2221195.contigs.RAST.CDS.1325, ERR2221195.contigs.RAST.CDS.2382, ERR2221195.contigs.RAST.CDS.1877, ERR2221195.contigs.RAST.CDS.2386, ERR2221195.contigs.RAST.CDS.2388, ERR2221195.contigs.RAST.CDS.1874, ERR2221195.contigs.RAST.CDS.1876, ERR2221195.contigs.RAST.CDS.2387, ERR2221195.contigs.RAST.CDS.1326, ERR2221195.contigs.RAST.CDS.127, ERR2221195.contigs.RAST.CDS.586